Organism: Stratiformator vulcanicus. Proteins placed by automatic annotation (unreviewed entries).

Sub-pathway: UDP from UMP (UMPK route)
Step 1 of 1: UMP kinase (EC 2.7.4.22). Genes: pyrH (Pan189_01520, A0A517QVW1)
  UMP + ATP = UDP + ADP [RHEA:24400]

Sub-pathway: CTP from UDP
Step 2 of 2: CTP synthase (glutamine hydrolyzing) (EC 6.3.4.2). Genes: pyrG (Pan189_20060, A0A517R189)
  UTP + L-glutamine + ATP + H2O = CTP + L-glutamate + ADP + phosphate + 2 H(+) [RHEA:26426]
  UTP + NH4(+) + ATP = CTP + ADP + phosphate + 2 H(+) [RHEA:16597]
  L-glutamine + H2O = L-glutamate + NH4(+) [RHEA:15889]

Pathway: CTP biosynthesis via de novo pathway (pyrimidine metabolism) in Stratiformator vulcanicus.
